Transport, periplasmatic in Leminorella grimontii ATCC 33999 (part 2 of 2)
Subsystem of AGORA2 Leminorella grimontii ATCC 33999, a genome-scale metabolic model of Leminorella grimontii ATCC 33999, version 2.01. It holds 299 reactions.
Reactions are grouped by the subsystem they have in other AGORA2 strains.

148. Glycyl-L-tyrosine diffusion extracellular to periplasm (GLYTYRtex)
   Glycyl-L-tyrosine [extracellular] ⇌ Glycyl-L-tyrosine [periplasm]

149. Glycyl-L-tyrosine transport via ABC system, periplasmatic (GLYTYRabcpp)
   ATP [cytoplasm] + Glycyl-L-tyrosine [periplasm] + H2O [cytoplasm] → ADP [cytoplasm] + Glycyl-L-tyrosine [cytoplasm] + H+ [cytoplasm] + phosphate [cytoplasm]

150. Glycine diffusion extracellular to periplasm (GLYtex)
   Glycine [extracellular] ⇌ Glycine [periplasm]

151. glycine reversible transport via sodium symport, periplasmatic (GLYt4rpp)
   Glycine [periplasm] + Sodium [periplasm] ⇌ Glycine [cytoplasm] + Sodium [cytoplasm]

152. Guanine diffusion extracellular to periplasm (GUAtex)
   Guanine [extracellular] ⇌ Guanine [periplasm]

153. guanine transport in via proton symport, periplasmatic (GUAt2pp)
   Guanine [periplasm] + H+ [periplasm] → Guanine [cytoplasm] + H+ [cytoplasm]

154. Water diffusion extracellular to periplasm (H2Otex)
   H2O [extracellular] ⇌ H2O [periplasm]

155. H2O Transport via Diffusion, periplasmatic (H2Otpp)
   H2O [periplasm] ⇌ H2O [cytoplasm]

156. Hexadecanoate (n-C16:0) diffusion extracellular to periplasm (HDCAtex)
   Hexadecanoate (n-C16:0) [extracellular] ⇌ Hexadecanoate (n-C16:0) [periplasm]

157. Hexadecanoate transport via proton symport, periplasmatic (HDCAt2pp)
   H+ [periplasm] + Hexadecanoate (n-C16:0) [periplasm] → H+ [cytoplasm] + Hexadecanoate (n-C16:0) [cytoplasm]

158. hexanesulfonate diffusion extracellular to periplasm (HEXStex)
   hexanesulfonate [extracellular] ⇌ hexanesulfonate [periplasm]

159. hexanesulfonate transport via ABC system, periplasmatic (HEXSabcpp)
   ATP [cytoplasm] + H2O [cytoplasm] + hexanesulfonate [periplasm] → ADP [cytoplasm] + H+ [cytoplasm] + hexanesulfonate [cytoplasm] + phosphate [cytoplasm]

160. Mercury (Hg+2) ABC transporter, periplasmatic (HG2abcpp)
   ATP [cytoplasm] + H2O [cytoplasm] + Hg2+ [cytoplasm] → ADP [cytoplasm] + H+ [cytoplasm] + Hg2+ [periplasm] + phosphate [cytoplasm]

161. Hg2+ diffusion extracellular to periplasm (HG2tex)
   Hg2+ [extracellular] ⇌ Hg2+ [periplasm]

162. Hypoxanthine diffusion extracellular to periplasm (HXANtex)
   Hypoxanthine [extracellular] ⇌ Hypoxanthine [periplasm]

163. Hypoxanthine Transport, periplasmatic (HYXNtpp)
   Hypoxanthine [periplasm] ⇌ Hypoxanthine [cytoplasm]

164. proton diffusion extracellular to periplasm (Htex)
   H+ [extracellular] ⇌ H+ [periplasm]

165. L-isoleucine diffusion extracellular to periplasm (ILE_Ltex)
   L-isoleucine [extracellular] ⇌ L-isoleucine [periplasm]

166. L-isoleucine reversible transport via proton symport, periplasmatic (ILEt2rpp)
   H+ [periplasm] + L-isoleucine [periplasm] ⇌ H+ [cytoplasm] + L-isoleucine [cytoplasm]

167. Indole diffusion extracellular to periplasm (INDOLEtex)
   Indole [extracellular] ⇌ Indole [periplasm]

168. Indole transport via proton symport, reversible, periplasmatic (INDOLEt2rpp)
   H+ [periplasm] + Indole [periplasm] ⇌ H+ [cytoplasm] + Indole [cytoplasm]

169. Isethionic acid diffusion extracellular to periplasm (ISETACtex)
   Isethionic acid [extracellular] ⇌ Isethionic acid [periplasm]

170. isethionate transport via ABC system, periplasmatic (ISETACabcpp)
   ATP [cytoplasm] + H2O [cytoplasm] + Isethionic acid [periplasm] → ADP [cytoplasm] + H+ [cytoplasm] + Isethionic acid [cytoplasm] + phosphate [cytoplasm]

171. potassium diffusion extracellular to periplasm (Ktex)
   potassium [extracellular] ⇌ potassium [periplasm]

172. potassium transport via uniport reversible (facilitated diffusion), periplasmatic (Kt1rpp)
   potassium [periplasm] ⇌ potassium [cytoplasm]

173. potassium proton antiporter irreversible, periplasmatic (Kt3pp)
   H+ [periplasm] + potassium [cytoplasm] → H+ [cytoplasm] + potassium [periplasm]

174. D-lactate diffusion extracellular to periplasm (LAC_Dtex)
   D-lactate [extracellular] ⇌ D-lactate [periplasm]

175. D-Lactate Transport via Proton Symport, periplasmatic (D_LACt2pp)
   H+ [periplasm] + D-lactate [periplasm] ⇌ H+ [cytoplasm] + D-lactate [cytoplasm]

176. Na+ lactate / malate H+ antiporter, periplasmatic (MALLACDtpp)
   H+ [cytoplasm] + D-lactate [periplasm] + L-malate [cytoplasm] + Sodium [periplasm] ⇌ H+ [periplasm] + D-lactate [cytoplasm] + L-malate [periplasm] + Sodium [cytoplasm]

177. malate-H+/na1[c]-lactate antiporter, periplasmatic (L_LACNa1tpp)
   2 H+ [periplasm] + L-lactate [cytoplasm] + L-malate [periplasm] + Sodium [cytoplasm] ⇌ 2 H+ [cytoplasm] + L-lactate [periplasm] + L-malate [cytoplasm] + Sodium [periplasm]

178. L-lactate diffusion extracellular to periplasm (LAC_Ltex)
   L-lactate [extracellular] ⇌ L-lactate [periplasm]

179. L-lactate reversible transport via proton symport irreversible, periplasmatic (L_LACt2pp)
   H+ [periplasm] + L-lactate [periplasm] → H+ [cytoplasm] + L-lactate [cytoplasm]

180. na1[c]/malate symporter, periplasmatic (MALNAtpp)
   L-malate [periplasm] + Sodium [periplasm] ⇌ L-malate [cytoplasm] + Sodium [cytoplasm]

181. (S)-malate(2-) diffusion extracellular to periplasm (MAL_Ltex)
   L-malate [extracellular] ⇌ L-malate [periplasm]

182. L malate transport in via proton symport, periplasmatic (MALt2pp)
   H+ [periplasm] + L-malate [periplasm] → H+ [cytoplasm] + L-malate [cytoplasm]

183. L-cysteate(1-) diffusion extracellular to periplasm (LCYSTtex)
   L-cysteate(1-) [extracellular] ⇌ L-cysteate(1-) [periplasm]

184. L-cysteate transport via ABC system, periplasmatic (LCYSTabcpp)
   L-cysteate(1-) [periplasm] + ATP [cytoplasm] + H2O [cytoplasm] → L-cysteate(1-) [cytoplasm] + ADP [cytoplasm] + H+ [cytoplasm] + phosphate [cytoplasm]

185. L-leucine diffusion extracellular to periplasm (LEU_Ltex)
   L-leucine [extracellular] ⇌ L-leucine [periplasm]

186. L-leucine reversible transport via proton symport, periplasmatic (LEUt2rpp)
   H+ [periplasm] + L-leucine [periplasm] ⇌ H+ [cytoplasm] + L-leucine [cytoplasm]

187. L-lysine diffusion extracellular to periplasm (LYS_Ltex)
   L-lysine [extracellular] ⇌ L-lysine [periplasm]

188. L-lysine reversible transport via proton symport, periplasmatic (LYSt2rpp)
   H+ [periplasm] + L-lysine [periplasm] ⇌ H+ [cytoplasm] + L-lysine [cytoplasm]

189. L-lysine transport out via proton antiport (cytoplasm to extracellular), periplasmatic (LYSt3pp)
   H+ [periplasm] + L-lysine [cytoplasm] → H+ [cytoplasm] + L-lysine [periplasm]

190. Maltose diffusion extracellular to periplasm (MALTtex)
   Maltose [extracellular] ⇌ Maltose [periplasm]

191. maltose transport via PEP:Pyr PTS, periplasmatic (MALTptspp)
   Maltose [periplasm] + Phosphoenolpyruvate [cytoplasm] → Maltose 6-phosphate [cytoplasm] + Pyruvate [cytoplasm]

192. D-Mannose diffusion extracellular to periplasm (MANtex)
   D-Mannose [extracellular] ⇌ D-Mannose [periplasm]

193. D-mannose transport via PEP:Pyr PTS, periplasmatic (MANptspp)
   D-Mannose [periplasm] + Phosphoenolpyruvate [cytoplasm] → D-Mannose 6-phosphate [cytoplasm] + Pyruvate [cytoplasm]

194. L-methionyl-L-alanine diffusion extracellular to periplasm (METALAtex)
   L-methionyl-L-alanine [extracellular] ⇌ L-methionyl-L-alanine [periplasm]

195. L-methionyl-L-alanine transport via ABC system, periplasmatic (METALAabcpp)
   ATP [cytoplasm] + H2O [cytoplasm] + L-methionyl-L-alanine [periplasm] → ADP [cytoplasm] + H+ [cytoplasm] + L-methionyl-L-alanine [cytoplasm] + phosphate [cytoplasm]

196. L-methionine-R-sulfoxide diffusion extracellular to periplasm (METSOX_R_Ltex)
   L-methionine-R-sulfoxide [extracellular] ⇌ L-methionine-R-sulfoxide [periplasm]

197. L-methionine R-oxide transport via ABC system, periplasmatic (METSOX2abcpp)
   ATP [cytoplasm] + H2O [cytoplasm] + L-methionine-R-sulfoxide [periplasm] → ADP [cytoplasm] + H+ [cytoplasm] + L-methionine-R-sulfoxide [cytoplasm] + phosphate [cytoplasm]

198. L-Methionine Sulfoxide diffusion extracellular to periplasm (METSOX_S_Ltex)
   L-Methionine Sulfoxide [extracellular] ⇌ L-Methionine Sulfoxide [periplasm]

199. L-methionine S-oxide transport via ABC system, periplasmatic (METSOX1abcpp)
   ATP [cytoplasm] + H2O [cytoplasm] + L-Methionine Sulfoxide [periplasm] → ADP [cytoplasm] + H+ [cytoplasm] + L-Methionine Sulfoxide [cytoplasm] + phosphate [cytoplasm]

200. D-Methionine diffusion extracellular to periplasm (MET_Dtex)
   D-Methionine [extracellular] ⇌ D-Methionine [periplasm]

201. D-methionine transport via ABC system, periplasmatic (METDabcpp)
   ATP [cytoplasm] + H2O [cytoplasm] + D-Methionine [periplasm] → ADP [cytoplasm] + H+ [cytoplasm] + D-Methionine [cytoplasm] + phosphate [cytoplasm]

202. L-methionine diffusion extracellular to periplasm (MET_Ltex)
   L-methionine [extracellular] ⇌ L-methionine [periplasm]

203. L-methionine transport via ABC system, periplasmatic (METabcpp)
   ATP [cytoplasm] + H2O [cytoplasm] + L-methionine [periplasm] → ADP [cytoplasm] + H+ [cytoplasm] + L-methionine [cytoplasm] + phosphate [cytoplasm]

204. magnesium diffusion extracellular to periplasm (MG2tex)
   magnesium [extracellular] ⇌ magnesium [periplasm]

205. magnesium transport via ABC system, periplasmatic (MG2abcpp)
   ATP [cytoplasm] + H2O [cytoplasm] + magnesium [periplasm] → ADP [cytoplasm] + H+ [cytoplasm] + magnesium [cytoplasm] + phosphate [cytoplasm]

206. magnesium transport in/out via permease (no H+), periplasmatic (MGt5pp)
   magnesium [cytoplasm] ⇌ magnesium [periplasm]

207. Mn2+ diffusion extracellular to periplasm (MN2tex)
   Mn2+ [extracellular] ⇌ Mn2+ [periplasm]

208. manganese transport in via proton symport, periplasmatic (MNt2pp)
   H+ [periplasm] + Mn2+ [periplasm] → H+ [cytoplasm] + Mn2+ [cytoplasm]

209. D-Mannitol diffusion extracellular to periplasm (MNLtex)
   D-Mannitol [extracellular] ⇌ D-Mannitol [periplasm]

210. mannitol transport via PEP:Pyr PTS, periplasmatic (MNLptspp)
   D-Mannitol [periplasm] + Phosphoenolpyruvate [cytoplasm] → D-Mannitol 1-phosphate [cytoplasm] + Pyruvate [cytoplasm]

211. 3-(n-Morpholino)Propanesulfonic Acid diffusion extracellular to periplasm (MOPStex)
   3-(n-Morpholino)Propanesulfonic Acid [extracellular] ⇌ 3-(n-Morpholino)Propanesulfonic Acid [periplasm]

212. MOPS transport via ABC system, periplasmatic (MOPSabcpp)
   ATP [cytoplasm] + H2O [cytoplasm] + 3-(n-Morpholino)Propanesulfonic Acid [periplasm] → ADP [cytoplasm] + H+ [cytoplasm] + 3-(n-Morpholino)Propanesulfonic Acid [cytoplasm] + phosphate [cytoplasm]

213. methanesulfonate diffusion extracellular to periplasm (MSO3tex)
   methanesulfonate [extracellular] ⇌ methanesulfonate [periplasm]

214. methanesulfonate transport via ABC system (periplasm), periplasmatic (MSO3abcpp)
   ATP [cytoplasm] + H2O [cytoplasm] + methanesulfonate [periplasm] → ADP [cytoplasm] + H+ [cytoplasm] + methanesulfonate [cytoplasm] + phosphate [cytoplasm]

215. Sodium diffusion extracellular to periplasm (NA1tex)
   Sodium [extracellular] ⇌ Sodium [periplasm]

216. Nicotinic acid transport by proton symport reversible, periplasmatic (NACt2rpp)
   H+ [cytoplasm] + Nicotinate [cytoplasm] ⇌ H+ [periplasm] + Nicotinate [periplasm]

217. Nicotinate diffusion extracellular to periplasm (NACtex)
   Nicotinate [extracellular] ⇌ Nicotinate [periplasm]

218. sodium transport out via proton antiport, periplasmatic (NAt3pp)
   H+ [periplasm] + Sodium [cytoplasm] → H+ [cytoplasm] + Sodium [periplasm]

219. Transport of Ammonium ion, periplasmatic (NH4tbpp)
   Ammonium [periplasm] ⇌ Ammonium [cytoplasm]

220. Ammonium diffusion extracellular to periplasm (NH4tex)
   Ammonium [extracellular] ⇌ Ammonium [periplasm]

221. Nitrite diffusion extracellular to periplasm (NO2tex)
   Nitrite [extracellular] ⇌ Nitrite [periplasm]

222. nitrite transport in via proton symport, irreversible, periplasmatic (NO2t2pp)
   H+ [periplasm] + Nitrite [periplasm] → H+ [cytoplasm] + Nitrite [cytoplasm]

223. Nitrate diffusion extracellular to periplasm (NO3tex)
   Nitrate [extracellular] ⇌ Nitrate [periplasm]

224. nitrate transport in via proton symport, periplasmatic (NO3t2pp)
   H+ [periplasm] + Nitrate [periplasm] → H+ [cytoplasm] + Nitrate [cytoplasm]

225. O2 diffusion extracellular to periplasm (O2tex)
   O2 [extracellular] ⇌ O2 [periplasm]

226. O2 Transport (Diffusion), periplasmatic (O2tpp)
   O2 [periplasm] ⇌ O2 [cytoplasm]

227. octadecanoate (n-C18:0) diffusion extracellular to periplasm (OCDCAtex)
   octadecanoate (n-C18:0) [extracellular] ⇌ octadecanoate (n-C18:0) [periplasm]

228. Octadecanoate transport via proton symport, periplasmatic (OCDCAt2pp)
   H+ [periplasm] + octadecanoate (n-C18:0) [periplasm] → H+ [cytoplasm] + octadecanoate (n-C18:0) [cytoplasm]

229. Lead diffusion extracellular to periplasm (PBtex)
   Lead [extracellular] ⇌ Lead [periplasm]

230. Lead (Pb+2) ABC transporter, periplasmatic (PBtpp)
   ATP [cytoplasm] + H2O [cytoplasm] + Lead [cytoplasm] → ADP [cytoplasm] + H+ [cytoplasm] + Lead [periplasm] + phosphate [cytoplasm]

231. L-phenylalanine diffusion extracellular to periplasm (PHE_Ltex)
   L-phenylalanine [extracellular] ⇌ L-phenylalanine [periplasm]

232. L-phenylalanine reversible transport via proton symport, periplasmatic (PHEt2rpp)
   H+ [periplasm] + L-phenylalanine [periplasm] ⇌ H+ [cytoplasm] + L-phenylalanine [cytoplasm]

233. phosphate transport via ABC system, periplasmatic (PIabcpp)
   ATP [cytoplasm] + H2O [cytoplasm] + phosphate [periplasm] → ADP [cytoplasm] + H+ [cytoplasm] + 2 phosphate [cytoplasm]

234. PIt6b irreversible, periplasmatic (PIt6bipp)
   H+ [periplasm] + phosphate [periplasm] → H+ [cytoplasm] + phosphate [cytoplasm]

235. PIt7ir, periplasmatic (PIt7irpp)
   3 Sodium [periplasm] + phosphate [periplasm] → 3 Sodium [cytoplasm] + phosphate [cytoplasm]

236. hydrogenphosphate diffusion extracellular to periplasm (PItex)
   phosphate [extracellular] ⇌ phosphate [periplasm]

237. (R)-Pantothenate diffusion extracellular to periplasm (PNTO_Rtex)
   (R)-Pantothenate [extracellular] ⇌ (R)-Pantothenate [periplasm]

238. Pantothenate sodium symporter, periplasmatic (PNTOt4pp)
   Sodium [periplasm] + (R)-Pantothenate [periplasm] → Sodium [cytoplasm] + (R)-Pantothenate [cytoplasm]

239. Diphosphate exporter, periplasmatic (PPItepp)
   Diphosphate [cytoplasm] → Diphosphate [periplasm]

240. Diphosphate diffusion extracellular to periplasm (PPItex)
   Diphosphate [extracellular] ⇌ Diphosphate [periplasm]

241. L-proline diffusion extracellular to periplasm (PRO_Ltex)
   L-proline [extracellular] ⇌ L-proline [periplasm]

242. Transport of Proline via Pat4, periplasmatic (PROPAT4tepp)
   L-proline [periplasm] ⇌ L-proline [cytoplasm]

243. L-proline transport via ABC system, periplasmatic (PROabcpp)
   ATP [cytoplasm] + H2O [cytoplasm] + L-proline [periplasm] → ADP [cytoplasm] + H+ [cytoplasm] + phosphate [cytoplasm] + L-proline [cytoplasm]

244. L proline transport in via proton symport, periplasmatic (PROt2pp)
   H+ [periplasm] + L-proline [periplasm] → H+ [cytoplasm] + L-proline [cytoplasm]

245. Na+/Proline-L Symporter, periplasmatic (PROt4pp)
   Sodium [periplasm] + L-proline [periplasm] → Sodium [cytoplasm] + L-proline [cytoplasm]

246. Putrescine diffusion extracellular to periplasm (PTRCtex)
   Putrescine [extracellular] ⇌ Putrescine [periplasm]

247. Putrescine-ABC transport, periplasmatic (PTRCabcpp), EC 3.6.3.31
   ATP [cytoplasm] + H2O [cytoplasm] + Putrescine [periplasm] → ADP [cytoplasm] + H+ [cytoplasm] + phosphate [cytoplasm] + Putrescine [cytoplasm]

248. Pyridoxamine diffusion extracellular to periplasm (PYDAMtex)
   Pyridoxamine [extracellular] ⇌ Pyridoxamine [periplasm]

249. Pyridoxamine transport via ECF transporter, periplasmatic (PYDAMabcpp)
   ATP [cytoplasm] + H2O [cytoplasm] + Pyridoxamine [periplasm] → ADP [cytoplasm] + H+ [cytoplasm] + phosphate [cytoplasm] + Pyridoxamine [cytoplasm]

250. Pyridoxine diffusion extracellular to periplasm (PYDXNtex)
   Pyridoxine [extracellular] ⇌ Pyridoxine [periplasm]

251. Pyridoxine transport via ECF transporter, periplasmatic (PYDXNabcpp)
   ATP [cytoplasm] + H2O [cytoplasm] + Pyridoxine [periplasm] → ADP [cytoplasm] + H+ [cytoplasm] + phosphate [cytoplasm] + Pyridoxine [cytoplasm]

252. Pyridoxal diffusion extracellular to periplasm (PYDXtex)
   Pyridoxal [extracellular] ⇌ Pyridoxal [periplasm]

253. Pyridoxal transport via ECF transporter, periplasmatic (PYDXabcpp)
   ATP [cytoplasm] + H2O [cytoplasm] + Pyridoxal [periplasm] → ADP [cytoplasm] + H+ [cytoplasm] + phosphate [cytoplasm] + Pyridoxal [cytoplasm]

254. D-ribose diffusion extracellular to periplasm (RIB_Dtex)
   D-ribose [extracellular] ⇌ D-ribose [periplasm]

255. D-ribose transport via ABC system, periplasmatic (RIBabcpp), EC 3.6.3.17
   ATP [cytoplasm] + H2O [cytoplasm] + D-ribose [periplasm] → ADP [cytoplasm] + H+ [cytoplasm] + phosphate [cytoplasm] + D-ribose [cytoplasm]

256. D-ribose transport out via ABC system, periplasmatic (RIBABCtepp)
   ATP [cytoplasm] + H2O [cytoplasm] + D-ribose [cytoplasm] → ADP [cytoplasm] + H+ [cytoplasm] + phosphate [cytoplasm] + D-ribose [periplasm]

257. Salicin diffusion extracellular to periplasm (SALCNtex)
   Salicin [extracellular] ⇌ Salicin [periplasm]

258. salicin transport via PEP:Pyr PTS, periplasmatic (SALCptspp)
   Phosphoenolpyruvate [cytoplasm] + Salicin [periplasm] → Pyruvate [cytoplasm] + Salicin 6-phosphate [cytoplasm]

259. D-glucitol diffusion extracellular to periplasm (SBT_Dtex)
   D-glucitol [extracellular] ⇌ D-glucitol [periplasm]

260. D sorbitol transport via PEPPyr PTS, periplasmatic (SBTptspp)
   Phosphoenolpyruvate [cytoplasm] + D-glucitol [periplasm] → Pyruvate [cytoplasm] + D-Sorbitol 6-phosphate [cytoplasm]

261. L-serine diffusion extracellular to periplasm (SER_Ltex)
   L-serine [extracellular] ⇌ L-serine [periplasm]

262. L-serine reversible transport via proton symport, periplasmatic (SERt2rpp)
   H+ [periplasm] + L-serine [periplasm] ⇌ H+ [cytoplasm] + L-serine [cytoplasm]

263. sulfate diffusion extracellular to periplasm (SO4tex)
   sulfate [extracellular] ⇌ sulfate [periplasm]

264. sulfate transport in via proton symport, periplasmatic (SO4t2pp)
   H+ [periplasm] + sulfate [periplasm] ⇌ H+ [cytoplasm] + sulfate [cytoplasm]

265. sulfate transport via ABC system, periplasmatic (SULabcpp), EC 3.6.3.25
   ATP [cytoplasm] + H2O [cytoplasm] + sulfate [periplasm] → ADP [cytoplasm] + H+ [cytoplasm] + phosphate [cytoplasm] + sulfate [cytoplasm]

266. Spermidine diffusion extracellular to periplasm (SPMDtex)
   Spermidine [extracellular] ⇌ Spermidine [periplasm]

267. spermidine transport via ABC system, periplasmatic (SPMDabcpp), EC 3.6.3.31
   ATP [cytoplasm] + H2O [cytoplasm] + Spermidine [periplasm] → ADP [cytoplasm] + H+ [cytoplasm] + phosphate [cytoplasm] + Spermidine [cytoplasm]

268. Dopamine transport out via proton symport, periplasmatic (SRTNt2pp)
   H+ [cytoplasm] + Serotonin [cytoplasm] → H+ [periplasm] + Serotonin [periplasm]

269. serotonin(1+) diffusion extracellular to periplasm (SRTNtex)
   Serotonin [extracellular] ⇌ Serotonin [periplasm]

270. Sucrose diffusion extracellular to periplasm (SUCRtex)
   Sucrose [extracellular] ⇌ Sucrose [periplasm]

271. sucrose transport via PEP:Pyr PTS, periplasmatic (SUCptspp)
   Phosphoenolpyruvate [cytoplasm] + Sucrose [periplasm] → Pyruvate [cytoplasm] + Sucrose 6-phosphate [cytoplasm]

272. sulfoacetate diffusion extracellular to periplasm (SULFACtex)
   sulfoacetate [extracellular] ⇌ sulfoacetate [periplasm]

273. sulfoacetate transport via ABC system, periplasmatic (SULFACabcpp)
   ATP [cytoplasm] + H2O [cytoplasm] + sulfoacetate [periplasm] → ADP [cytoplasm] + H+ [cytoplasm] + phosphate [cytoplasm] + sulfoacetate [cytoplasm]

274. Taurine diffusion extracellular to periplasm (TAURtex)
   Taurine [extracellular] ⇌ Taurine [periplasm]

275. taurine transport via ABC system, periplasmatic (TAURabcpp), EC 3.6.3.36
   ATP [cytoplasm] + H2O [cytoplasm] + Taurine [periplasm] → ADP [cytoplasm] + H+ [cytoplasm] + phosphate [cytoplasm] + Taurine [cytoplasm]

276. Thiamin diffusion extracellular to periplasm (THMtex)
   Thiamin [extracellular] ⇌ Thiamin [periplasm]

277. thiamine transport via ABC system, periplasmatic (THMabcpp)
   ATP [cytoplasm] + H2O [cytoplasm] + Thiamin [periplasm] → ADP [cytoplasm] + H+ [cytoplasm] + phosphate [cytoplasm] + Thiamin [cytoplasm]

278. Trehalose diffusion extracellular to periplasm (TREtex)
   Trehalose [extracellular] ⇌ Trehalose [periplasm]

279. trehalose transport via PEP:Pyr PTS, periplasmatic (TREptspp), EC 2.7.1.69
   Phosphoenolpyruvate [cytoplasm] + Trehalose [periplasm] → Pyruvate [cytoplasm] + alpha,alpha-Trehalose 6-phosphate [cytoplasm]

280. L-tryptophan diffusion extracellular to periplasm (TRP_Ltex)
   L-tryptophan [extracellular] ⇌ L-tryptophan [periplasm]

281. L-tryptophan reversible transport via proton symport, periplasmatic (TRPt2rpp)
   H+ [periplasm] + L-tryptophan [periplasm] ⇌ H+ [cytoplasm] + L-tryptophan [cytoplasm]

282. Tryptamine transport out via proton symport, periplasmatic (TRYPTAt2pp)
   H+ [cytoplasm] + Tryptamine [cytoplasm] → H+ [periplasm] + Tryptamine [periplasm]

283. Tryptamine diffusion extracellular to periplasm (TRYPTAtex)
   Tryptamine [extracellular] ⇌ Tryptamine [periplasm]

284. thiosulfate(2-) diffusion extracellular to periplasm (TSULtex)
   thiosulfate(2-) [extracellular] ⇌ thiosulfate(2-) [periplasm]

285. thiosulfate transport via ABC system, periplasmatic (TSULabcpp), EC 3.6.3.25
   ATP [cytoplasm] + H2O [cytoplasm] + thiosulfate(2-) [periplasm] → ADP [cytoplasm] + H+ [cytoplasm] + phosphate [cytoplasm] + thiosulfate(2-) [cytoplasm]

286. tetradecanoate (n-C14:0) diffusion extracellular to periplasm (TTDCAtex)
   tetradecanoate (n-C14:0) [extracellular] ⇌ tetradecanoate (n-C14:0) [periplasm]

287. Tetradecanoate transport via proton symport, periplasmatic (TTDCAt2pp)
   H+ [periplasm] + tetradecanoate (n-C14:0) [periplasm] → H+ [cytoplasm] + tetradecanoate (n-C14:0) [cytoplasm]

288. L-tyrosine diffusion extracellular to periplasm (TYR_Ltex)
   L-tyrosine [extracellular] ⇌ L-tyrosine [periplasm]

289. L-tyrosine reversible transport via proton symport, periplasmatic (TYRt2rpp)
   H+ [periplasm] + L-tyrosine [periplasm] ⇌ H+ [cytoplasm] + L-tyrosine [cytoplasm]

290. uracil diffusion extracellular to periplasm (URAtex)
   uracil [extracellular] ⇌ uracil [periplasm]

291. uracil transport in via proton symport, periplasmatic (URAt2pp)
   H+ [periplasm] + uracil [periplasm] → H+ [cytoplasm] + uracil [cytoplasm]

292. L-valine diffusion extracellular to periplasm (VAL_Ltex)
   L-valine [extracellular] ⇌ L-valine [periplasm]

293. L-valine reversible transport via proton symport, periplasmatic (VALt2rpp)
   H+ [periplasm] + L-valine [periplasm] ⇌ H+ [cytoplasm] + L-valine [cytoplasm]

294. Xanthine diffusion extracellular to periplasm (XANtex)
   Xanthine [extracellular] ⇌ Xanthine [periplasm]

295. xanthine transport in via proton symport, periplasmatic (XANt2pp)
   H+ [periplasm] + Xanthine [periplasm] → H+ [cytoplasm] + Xanthine [cytoplasm]

296. aldehydo-D-xylose diffusion extracellular to periplasm (XYL_Dtex)
   aldehydo-D-xylose [extracellular] ⇌ aldehydo-D-xylose [periplasm]

297. D-xylose transport via ABC system, periplasmatic (XYLabcpp)
   ATP [cytoplasm] + H2O [cytoplasm] + aldehydo-D-xylose [periplasm] → ADP [cytoplasm] + H+ [cytoplasm] + phosphate [cytoplasm] + aldehydo-D-xylose [cytoplasm]

298. Zinc diffusion extracellular to periplasm (ZN2tex)
   Zinc [extracellular] ⇌ Zinc [periplasm]

299. zinc transport via ABC system, periplasmatic (ZNabcpp), EC 3.6.3.5
   ATP [cytoplasm] + H2O [cytoplasm] + Zinc [periplasm] → ADP [cytoplasm] + H+ [cytoplasm] + phosphate [cytoplasm] + Zinc [cytoplasm]